Cytoskeleton organisation > microfilament network > actin polymerisation
Carica papaya, MapMan bin assignment (PLAZA 5.0)

Identifier: 20.2.2
Parent bin: Cytoskeleton organisation > microfilament network
Child terms with annotated genes: Cytoskeleton organisation > microfilament network > actin polymerisation > Arp2/3 actin polymerization initiation complex (7); Cytoskeleton organisation > microfilament network > actin polymerisation > SCAR/WAVE ARP2/3-activating complex (8); Cytoskeleton organisation > microfilament network > actin polymerisation > profilin actin nucleation protein (2); Cytoskeleton organisation > microfilament network > actin polymerisation > fimbrin actin-crosslinking factor (3); Cytoskeleton organisation > microfilament network > actin polymerisation > villin actin-crosslinking factor (3); Cytoskeleton organisation > microfilament network > actin polymerisation > formin actin filament elongation factor activities (12); Cytoskeleton organisation > microfilament network > actin polymerisation > actin capping protein heterodimer (2); Cytoskeleton organisation > microfilament network > actin polymerisation > actin-depolymerizing factor (ADF) (8)

Cytoskeleton organisation > microfilament network > actin polymerisation > Arp2/3 actin polymerization initiation complex (7):
- Cpa.g.sc30.58
- Cpa.g.sc50.61
- Cpa.g.sc101.28
- Cpa.g.sc44.15
- Cpa.g.c27575.2
- Cpa.g.sc33.85
- Cpa.g.sc277.15

Cytoskeleton organisation > microfilament network > actin polymerisation > SCAR/WAVE ARP2/3-activating complex (8):
Cpa.g.sc184.14 Cpa.g.sc51.37 Cpa.g.sc7.70 Cpa.g.sc129.16 Cpa.g.sc79.4 Cpa.g.sc5.252 Cpa.g.sc30.159 Cpa.g.sc3.99

Cytoskeleton organisation > microfilament network > actin polymerisation > profilin actin nucleation protein (2):
- Cpa.g.sc78.34
- Cpa.g.sc78.33

Cytoskeleton organisation > microfilament network > actin polymerisation > fimbrin actin-crosslinking factor (3):
Cpa.g.sc12.224, Cpa.g.sc987.2, Cpa.g.sc8.71

Cytoskeleton organisation > microfilament network > actin polymerisation > villin actin-crosslinking factor (3):
Cpa.g.sc671.1, Cpa.g.sc95.36, Cpa.g.sc112.32

Cytoskeleton organisation > microfilament network > actin polymerisation > formin actin filament elongation factor activities (12):
Cpa.g.sc127.28 Cpa.g.sc13.301 Cpa.g.sc2192.1 Cpa.g.sc35.22 Cpa.g.sc46.143 Cpa.g.sc48.85 Cpa.g.sc5.327 Cpa.g.sc6.29 Cpa.g.sc8.250 Cpa.g.sc8.30 Cpa.g.sc9.391 Cpa.g.sc97.84

Cytoskeleton organisation > microfilament network > actin polymerisation > actin capping protein heterodimer (2):
- Cpa.g.sc26.128
- Cpa.g.sc48.100

Cytoskeleton organisation > microfilament network > actin polymerisation > actin-depolymerizing factor (ADF) (8):
Cpa.g.sc1.364, Cpa.g.sc107.58, Cpa.g.sc18.238, Cpa.g.sc190.21, Cpa.g.sc312.2, Cpa.g.sc37.158, Cpa.g.sc44.62, Cpa.g.sc50.24
